L-phenylalanine biosynthesis in Micromonospora lupini str. Lupac 08

Class: Amino-acid biosynthesis. Proteins placed by automatic annotation (unreviewed entries).

Sub-pathway: phenylpyruvate from prephenate
Step 1 of 1: prephenate dehydratase (EC 4.2.1.51). Genes: pheA (MILUP08_30145, I0LDG3)
  prephenate + H(+) = 3-phenylpyruvate + CO2 + H2O [RHEA:21648]
